MapMan bin: Secondary metabolism > terpenoids > isoprenyl diphosphate biosynthesis > geranyl diphosphate synthase complex > regulatory subunit SSU/IDS12
Species: Triticum turgidum
Database: MapMan bin assignment (PLAZA 5.0)
Identifier: 9.1.3.1.2
Parent bin: Secondary metabolism > terpenoids > isoprenyl diphosphate biosynthesis > geranyl diphosphate synthase complex

Genes assigned to this bin (2):
- TRITD6Av1G160740
- TRITD6Bv1G146950
